MapMan bin: Chromatin organisation > histone chaperone activities > FACT histone chaperone complex
Species: Cucumis sativus
Database: MapMan bin assignment (MapMan store resource 536)
Identifier: 12.2.2
Parent bin: Chromatin organisation > histone chaperone activities
Child terms with annotated genes: Chromatin organisation > histone chaperone activities > FACT histone chaperone complex > component SPT16 (1); Chromatin organisation > histone chaperone activities > FACT histone chaperone complex > component SSRP (1)

Chromatin organisation > histone chaperone activities > FACT histone chaperone complex > component SPT16 (1):
csav3_6g052250

Chromatin organisation > histone chaperone activities > FACT histone chaperone complex > component SSRP (1):
- csav3_3g041690
